# E-cadherin signaling pathway

Organism: Ictidomys tridecemlineatus
Source: Rat Genome Database Pathway Ontology annotations
Evidence codes: ISO sequence orthology

E-cadherin or the epithelial cadherin encoded by the Cdh1 gene, is a member of the classical cadherin family and among the best studied cadherin pathway. Deregulation of the pathway has been associated with several forms of cancer.

Genes annotated directly: ISO from PID (75):
Abi1, Actn1, Ajuba, Akt1, Akt2, Ap1m1, Aqp3, Aqp5, Arf6, Camsap3, Casr, Ccnd1, Cdc42, Cdh1, Crk, Csnk2a1, Csnk2a2, Csnk2b, Ctnna1, Ctnnb1, Ctnnd1, Cttn, Cyfip2, Diaph1, Dlg1,
Efna1, Egf, Egfr, Enah, Epha2, Exoc3, Exoc4, Fmn1, Fyn, Git1, Hgf, Igf1, Igf1r, Iqgap1, Itgae, Itgb7, Jup, Kifc3, Klhl20, Lima1, LOC101972188, Lpp, Met, Mgat3, Myl2,
Myo6, Nck1, Nckap1, Nectin2, Pik3ca, Pik3r1, Pip5k1a, Pip5k1c, Plcg1, Plekha7, Rac1, Rap1a, Rap1b, Rapgef1, Rhoa, Rock1, Src, Stx4, Tiam1, Tjp1, Vasp, Vav2, Vcl, Wasf2, Zyx

Identifier: PW:0000992
Parent terms: is a classical cadherin signaling pathway
